# Predicted complex C16orf95-DCAF7-DIAPH1-HIPK2 and others
Organism: Homo sapiens
Complex Portal accession: CPX-11296

Components:
- DIAPH1 (Protein diaphanous homolog 1, UniProt O60610)
- DCAF7 (DDB1- and CUL4-associated factor 7, UniProt P61962)
- SOWAHA (Ankyrin repeat domain-containing protein SOWAHA, UniProt Q2M3V2)
- SOWAHC (Ankyrin repeat domain-containing protein SOWAHC, UniProt Q53LP3)
- KIF21A (Kinesin-like protein KIF21A, UniProt Q7Z4S6)
- ZNF503 (Zinc finger protein 503, UniProt Q96F45)
- HIPK2 (Homeodomain-interacting protein kinase 2, UniProt Q9H2X6)
- C16orf95 (Uncharacterized protein C16orf95, UniProt Q9H693)
- ZNF703 (Zinc finger protein 703, UniProt Q9H7S9)

hu.MAP: huMAP3_08688.1
Evidence: machine learning method evidence used in automatic assertion (ECO:0008004)